Organism: Daucus carota
Source: MapMan bin assignment (PLAZA 5.0)

Genes assigned to this bin (2):
- DCAR_025404
- DCAR_021666

MapMan bin: Protein modification > glycosylation > C-linked glycosylation > C-glucosyltransferase (CGT)
Identifier: 18.1.3.1
Parent bin: Protein modification > glycosylation > C-linked glycosylation
